Vesicle trafficking > post-Golgi trafficking > vesicle tethering > RAB-GTPase activities > B-class RAB GTPase
Eragrostis curvula, MapMan bin assignment (PLAZA 5.0)

Identifier: 22.3.4.1.2
Parent bin: Vesicle trafficking > post-Golgi trafficking > vesicle tethering > RAB-GTPase activities

Genes assigned to this bin (4):
EJB05_12377, EJB05_28311, EJB05_21073, EJB05_39176
